# Staurosporine biosynthesis - Massilia forsythiae
KEGG pathway mfy00404
Organism: Massilia forsythiae (Prokaryotes > Bacteria > Betaproteobacteria > Massilia)
The steps and any description are KEGG's general ones. This genome's genes are matched to them by orthology.
Only part of this genome's gene assignments is listed here.
Class: Metabolism > Biosynthesis of other secondary metabolites

[Reactions]
- L-Tryptophan => 7-Chloro-L-tryptophan. L-Tryptophan + FADH2 + Cl- + Oxygen + H+ <=> 7-Chloro-L-tryptophan + FAD + 2 H2O (R09570, EC 1.14.19.9). Catalysed by tryptophan 7-halogenase: HH212_12705, HH212_20435, HH212_20960.
